LPS lipid A biosynthesis in Saccharopolyspora karakumensis

Class: Bacterial outer membrane biogenesis. Proteins placed by automatic annotation (unreviewed entries).

Member: glucosamine-1-phosphate N-acetyltransferase (EC 2.3.1.157); UDP-N-acetylglucosamine diphosphorylase (EC 2.7.7.23). Genes: glmU (E1202_03965, A0A4R5BXH0)
  alpha-D-glucosamine 1-phosphate + acetyl-CoA = N-acetyl-alpha-D-glucosamine 1-phosphate + CoA + H(+) [RHEA:13725]
  N-acetyl-alpha-D-glucosamine 1-phosphate + UTP + H(+) = UDP-N-acetyl-alpha-D-glucosamine + diphosphate [RHEA:13509]
